Organism: Solanum lycopersicum
Source: MapMan bin assignment (MapMan store resource 539)

Genes assigned to this bin (2):
- LOC101264121 (E3 ubiquitin-protein ligase ORTHRUS 2)
- Solyc05g023670

MapMan bin: Chromatin organisation > DNA methylation > RNA-independent DNA methylation > regulatory cofactor (ORTH/VIM)
Identifier: 12.5.2.3
Parent bin: Chromatin organisation > DNA methylation > RNA-independent DNA methylation
